Organism: Acinetobacter colistiniresistens. Proteins placed by automatic annotation (unreviewed entries).

Sub-pathway: L-valine from pyruvate
Step 1 of 4: acetolactate synthase (EC 2.2.1.6). Genes: F889_03479 (N9R023), F889_03480 (U3H1F8)
  2 pyruvate + H(+) = (2S)-2-acetolactate + CO2 [RHEA:25249]
Step 2 of 4: ketol-acid reductoisomerase (NADP(+)) (EC 1.1.1.86); ketol-acid reductoisomerase [NAD(P)(+)] (EC 1.1.1.383). Genes: ilvC (F889_03478, N9QR53)
  (2R)-2,3-dihydroxy-3-methylbutanoate + NADP(+) = (2S)-2-acetolactate + NADPH + H(+) [RHEA:22068]
  (2R,3R)-2,3-dihydroxy-3-methylpentanoate + NADP(+) = (S)-2-ethyl-2-hydroxy-3-oxobutanoate + NADPH + H(+) [RHEA:13493]
Step 3 of 4: dihydroxy-acid dehydratase (EC 4.2.1.9). Genes: ilvD (F889_00578, N9PQN1)
  (2R,3R)-2,3-dihydroxy-3-methylpentanoate = (S)-3-methyl-2-oxopentanoate + H2O [RHEA:27694]
  (2R)-2,3-dihydroxy-3-methylbutanoate = 3-methyl-2-oxobutanoate + H2O [RHEA:24809]
Step 4 of 4: branched-chain-amino-acid transaminase (EC 2.6.1.42). Genes: ilvE (F889_00071, N9RDW0)
  L-leucine + 2-oxoglutarate = 4-methyl-2-oxopentanoate + L-glutamate [RHEA:18321]
  L-isoleucine + 2-oxoglutarate = (S)-3-methyl-2-oxopentanoate + L-glutamate [RHEA:24801]
  L-valine + 2-oxoglutarate = 3-methyl-2-oxobutanoate + L-glutamate [RHEA:24813]

Pathway: L-valine biosynthesis (amino-acid biosynthesis) in Acinetobacter colistiniresistens.
